# Glyoxylate and dicarboxylate metabolism - Niallia taxi
KEGG pathway ntx00630
Organism: Niallia taxi (Prokaryotes > Bacteria > Bacilli > Niallia)
Derived from the reference map by orthology, which does not show that the pathway is active here.
Class: Metabolism > Carbohydrate metabolism

## Glyoxylate cycle (module M00012, partly present)
Step 1: Acetyl-CoA + Oxaloacetate <=> Citrate. Citrate + CoA <=> Acetyl-CoA + H2O + Oxaloacetate (R00351, EC 2.3.3.1, 2.3.3.5). Catalysed by citrate synthase: citZ (NQZ71_07040).
Step 2: Citrate <=> cis-Aconitate. Citrate <=> cis-Aconitate + H2O (R01325, EC 4.2.1.3). Catalysed by aconitate hydratase: acnA (NQZ71_12875).
Step 3: cis-Aconitate <=> Isocitrate. Isocitrate <=> cis-Aconitate + H2O (R01900, EC 4.2.1.3). Catalysed by aconitate hydratase: acnA.
Step 4: Isocitrate => Glyoxylate. Reaction R00479. No gene is listed for this step.
Step 5: Acetyl-CoA + Glyoxylate => (S)-Malate. Reaction R00472 or R00473 then R10612. No gene is listed for this step.
Step 6: (S)-Malate <=> Oxaloacetate. (S)-Malate + NAD+ <=> Oxaloacetate + NADH + H+ (R00342, EC 1.1.1.37). Catalysed by malate dehydrogenase: mdh (NQZ71_07050).

## Further reactions
* (2S)-Ethylmalonyl-CoA <=> (2R)-Ethylmalonyl-CoA (R09979, EC 5.1.99.1). Catalysed by methylmalonyl-CoA/ethylmalonyl-CoA epimerase: NQZ71_20410.
* (S)-Methylmalonyl-CoA => (R)-Methylmalonyl-CoA. (R)-Methylmalonyl-CoA <=> (S)-Methylmalonyl-CoA (R02765, EC 5.1.99.1). Catalysed by methylmalonyl-CoA/ethylmalonyl-CoA epimerase: NQZ71_20410.
* Hydrogen peroxide => Oxygen. 2 Hydrogen peroxide <=> Oxygen + 2 H2O (R00009, EC 1.11.1.6). Catalysed by catalase: katA (NQZ71_05570), NQZ71_12045, NQZ71_24010, NQZ71_24200.
* Glyoxylate + L-Glutamate => 2-Oxoglutarate + Glycine. Glycine + 2-Oxoglutarate <=> Glyoxylate + L-Glutamate (R00372, EC 2.6.1.-). Catalysed by 2-aminoadipate transaminase: NQZ71_12860.
* Glyoxylate => Glycine. L-Alanine + Glyoxylate <=> Pyruvate + Glycine (R00369, EC 2.6.1.-). Catalysed by 2-aminoadipate transaminase: NQZ71_12860.
* Glycine => L-Serine. 5,10-Methylenetetrahydrofolate + Glycine + H2O <=> Tetrahydrofolate + L-Serine (R00945, EC 2.1.2.1). Catalysed by glycine hydroxymethyltransferase: NQZ71_03450.
* Hydroxypyruvate => D-Glycerate. D-Glycerate + NAD+ <=> Hydroxypyruvate + NADH + H+ (R01388, EC 1.1.1.26). Catalysed by glyoxylate reductase: NQZ71_21245.
* Glycine => Ammonia. Glycine + Tetrahydrofolate + NAD+ <=> 5,10-Methylenetetrahydrofolate + Ammonia + CO2 + NADH + H+ (R01221, EC 1.4.1.27). Catalysed by glycine cleavage system P protein (glycine dehydrogenase) subunit 1: gcvPA (NQZ71_08560); glycine cleavage system P protein (glycine dehydrogenase) subunit 2: gcvPB (NQZ71_08565); dihydrolipoyl dehydrogenase: lpdA (NQZ71_08795), lpdA (NQZ71_11450), lpdA (NQZ71_15580); glycine cleavage system T protein (aminomethyltransferase): gcvT (NQZ71_08555); glycine cleavage system H protein: gcvH (NQZ71_05790).
* Glycolate <=> Glyoxylate. Glycolate + NAD+ <=> Glyoxylate + NADH + H+ (R00717, EC 1.1.1.26). Catalysed by glyoxylate reductase: NQZ71_21245.
* L-Glutamate => L-Glutamine. ATP + L-Glutamate + Ammonia <=> ADP + Orthophosphate + L-Glutamine (R00253, EC 6.3.1.2). Catalysed by glutamine synthetase: NQZ71_12850, glnA (NQZ71_13570).
* D-Glycerate <=> 2-Hydroxy-3-oxopropanoate. D-Glycerate + NAD+ <=> 2-Hydroxy-3-oxopropanoate + NADH + H+ (R01745, EC 1.1.1.60). Catalysed by 2-hydroxy-3-oxopropionate reductase: garR (NQZ71_24245).
* D-Glycerate <=> 2-Hydroxy-3-oxopropanoate. D-Glycerate + NADP+ <=> 2-Hydroxy-3-oxopropanoate + NADPH + H+ (R01747, EC 1.1.1.60). Catalysed by 2-hydroxy-3-oxopropionate reductase: garR.
* D-Glycerate => 2-Phospho-D-glycerate. D-Glycerate + ATP <=> 2-Phospho-D-glycerate + ADP (R08572, EC 2.7.1.165). Catalysed by glycerate 2-kinase: NQZ71_22035.
* Acetate => Acetyl-CoA. ATP + Acetate + CoA <=> AMP + Diphosphate + Acetyl-CoA (R00235, EC 6.2.1.1). Catalysed by acetyl-CoA synthetase: acsA (NQZ71_02695), NQZ71_06875.
* 4-Hydroxy-2-oxoglutarate <=> Pyruvate + Glyoxylate (R00470, EC 4.1.3.42). Catalysed by 2-dehydro-3-deoxyphosphogluconate aldolase / (4S)-4-hydroxy-2-oxoglutarate aldolase: NQZ71_10500.

## Compounds on the reference map, across all species
Oxygen; CO2; Ammonia; Pyruvate; Acetyl-CoA; L-Glutamate; 2-Oxoglutarate; Hydrogen peroxide; Acetate; Oxaloacetate; Glycine; Succinate; Glyoxylate; Formate; L-Glutamine; L-Serine; Succinyl-CoA; Propanoyl-CoA; Glycerone phosphate; Butanoyl-CoA; (S)-Malate; Citrate; Glycolate; Hydroxypyruvate; 3-Phospho-D-glycerate; Oxalate; D-Glycerate; Glycolaldehyde; Isocitrate; Oxalyl-CoA; Acetoacetyl-CoA; cis-Aconitate; meso-Tartaric acid; 2-Phospho-D-glycerate; (S)-Methylmalonyl-CoA; Formyl-CoA; Crotonoyl-CoA; Pentanoyl-CoA; (R,R)-Tartaric acid; Dihydroxyfumarate; 2-Phosphoglycolate; 4-Hydroxy-2-oxoglutarate; 2-Hydroxy-3-oxopropanoate; D-Ribulose 1,5-bisphosphate; (R)-Methylmalonyl-CoA; Ethylene glycol; Mesaconate; 3-Ethylmalate; 3-Oxalomalate; 3-Propylmalate; Formyl phosphate; 2-Hydroxy-3-oxoadipate; 2-Hydroxy-3-oxosuccinate; trans-2,3-Epoxysuccinate; (R)-3-Hydroxybutanoyl-CoA; L-threo-3-Methylaspartate; L-Malyl-CoA; L-erythro-3-Methylmalyl-CoA; 2-Methylfumaryl-CoA; N-Formylderivatives; (2S)-Ethylmalonyl-CoA; (2S)-Methylsuccinyl-CoA; (2R)-Ethylmalonyl-CoA; D-Ribulose 1-phosphate

## Modules complete in this genome
* Glycine cleavage system (M00621)

## Related pathways
* Glycolysis / Gluconeogenesis; Citrate cycle (TCA cycle); Pentose phosphate pathway; Ascorbate and aldarate metabolism; Fatty acid degradation; Purine metabolism; Alanine, aspartate and glutamate metabolism; Glycine, serine and threonine metabolism; Pyruvate metabolism; Carbon fixation by Calvin cycle; Vitamin B6 metabolism; Nitrogen metabolism
